Pathway: Degradation of flavonoids - Kocuria rosea
KEGG pathway krs00946
Organism: Kocuria rosea (Prokaryotes > Bacteria > Actinomycetota > Kocuria)
Projected from a reference pathway through KEGG orthologs, so not all of it need apply to this organism.
Class: Metabolism > Biosynthesis of other secondary metabolites

Reactions:
- Daidzin => Daidzein. Daidzin + H2O <=> Daidzein + beta-D-Glucose (R13051, EC 3.2.1.21). Catalysed by beta-glucosidase: EQG70_02455; beta-glucosidase: EQG70_14665.
- Genistin => Genistein. Genistin + H2O <=> Genistein + beta-D-Glucose (R13052, EC 3.2.1.21). Catalysed by beta-glucosidase: EQG70_02455; beta-glucosidase: EQG70_14665.
- Isoquercitrin => Quercetin. Isoquercitrin + H2O <=> Quercetin + beta-D-Glucose (R13065, EC 3.2.1.21). Catalysed by beta-glucosidase: EQG70_02455; beta-glucosidase: EQG70_14665.
- Naringenin 7-O-beta-D-glucoside => Naringenin. Naringenin 7-O-beta-D-glucoside + H2O <=> Naringenin + beta-D-Glucose (R13081, EC 3.2.1.21). Catalysed by beta-glucosidase: EQG70_02455; beta-glucosidase: EQG70_14665.
